DTTP biosynthesis in Moorella mulderi DSM 14980

Class: Pyrimidine metabolism. Proteins placed by automatic annotation (unreviewed entries).

Member: thymidylate synthase (FAD) (EC 2.1.1.148). Genes: thyX (MOMUL_04250, A0A151B1F7)
  dUMP + (6R)-5,10-methylene-5,6,7,8-tetrahydrofolate + NADPH + H(+) = dTMP + (6S)-5,6,7,8-tetrahydrofolate + NADP(+) [RHEA:29043]
